Proton/oligopeptide cotransporters

Organism: Sus scrofa
Source: Reactome R-SSC-427975

Inferred computationally, by protein orthology, from the curated human pathway; names of forms and residue numbers follow that pathway's proteins.

Evidence (PubMed): 12905028

Part of: SLC-mediated transport of oligopeptides

Steps (the source gives no order):

Step 1: SLC25A1 transports di-/tri-peptides and peptide-like drugs
Equation: Di-peptides/tri-peptides [extracellular region] + H+ [extracellular region] → Di-peptides/tri-peptides [cytosol] + H+ [cytosol]
Enzyme or catalyst: SLC15A1 [plasma membrane], peptide:proton symporter activity
Where:
  Di-peptides/tri-peptides = any of dipeptide zwitterion, tripeptide, ramipril
  ramipril = ramipril [Guide to Pharmacology:6339]
Evidence (PubMed): 7896779, 9299407, 23506874, 18713951, 25400580, 12905028

Step 2: Proton-coupled histidine and di-peptide cotransport
Equation: H+ [lysosomal lumen] + Histidine/di-peptides [lysosomal lumen] → H+ [cytosol] + Histidine/di-peptides [cytosol]
Enzyme or catalyst: PHT cotransporters [lysosomal membrane], peptide:proton symporter activity
Where:
  Histidine/di-peptides = any of L-His, dipeptide zwitterion
  L-His = L-histidine zwitterion
  PHT cotransporters = any of SLC15A4, SLC15A3
Evidence (PubMed): 11741232

Members (3): SLC15A1, SLC15A3, SLC15A4